A KEGG organism pathway
Organism: Bifidobacterium crudilactis UW_FK_BIF1_1
Genes are placed on KEGG's reference pathway by orthology. The organism may not use every step.
Only part of this genome's gene assignments is listed here.

Reaction sequence 1 (genes listed for only part of it)
Step 1: Glycerone phosphate <=> D-Glyceraldehyde 3-phosphate. D-Glyceraldehyde 3-phosphate <=> Glycerone phosphate (R01015, EC 5.3.1.1). Catalysed by triosephosphate isomerase (TIM): tpiA (ACFWT0_02550).
Step 2: D-Glyceraldehyde 3-phosphate <=> 3-Phospho-D-glyceroyl phosphate. D-Glyceraldehyde 3-phosphate + Orthophosphate + NAD+ <=> 3-Phospho-D-glyceroyl phosphate + NADH + H+ (R01061, EC 1.2.1.12). Catalysed by glyceraldehyde 3-phosphate dehydrogenase (phosphorylating): gap (ACFWT0_03965).
Step 3: 3-Phospho-D-glyceroyl phosphate <=> 3-Phospho-D-glycerate. Reaction R01512.
Step 4: 3-Phospho-D-glycerate <=> 2-Phospho-D-glycerate. 2-Phospho-D-glycerate <=> 3-Phospho-D-glycerate (R01518, EC 5.4.2.11). Catalysed by 2,3-bisphosphoglycerate-dependent phosphoglycerate mutase: gpmA (ACFWT0_00100).
Step 5: 2-Phospho-D-glycerate <=> Phosphoenolpyruvate. Reaction R00658.
Step 6: Phosphoenolpyruvate => Pyruvate. ATP + Pyruvate <=> ADP + Phosphoenolpyruvate (R00200, EC 2.7.1.40). Catalysed by pyruvate kinase: pyk (ACFWT0_03020).

Further reactions
  Ethanol <=> Acetaldehyde. Ethanol + NAD+ <=> Acetaldehyde + NADH + H+ (R00754, EC 1.1.1.1). Catalysed by acetaldehyde dehydrogenase / alcohol dehydrogenase: adhE (ACFWT0_10130).
  D-Glucose 1-phosphate <=> alpha-D-Glucose 6-phosphate (R00959, EC 5.4.2.2). Catalysed by phosphoglucomutase: pgm (ACFWT0_10415).

The pathway described above: Glycolysis / Gluconeogenesis - Bifidobacterium crudilactis UW_FK_BIF1_1
KEGG pathway bcru00010
Class: Metabolism > Carbohydrate metabolism
